Pertussis - Moschus berezovskii (Chinese forest musk deer)
KEGG pathway mbez05133
Organism: Moschus berezovskii (Chinese forest musk deer) (Eukaryotes > Animals > Mammals > Artiodactyla)
Derived from the reference map by orthology, which does not show that the pathway is active here.
Class: Human Diseases > Infectious disease: bacterial

Interactions and regulation (reference wiring, genes placed by orthology):
- ATP is linked to RHOA/129539448 [RHOA] (relation type not given).
- RHOA/129539448 [RHOA] indirectly activates CFL1/CFL2.
- Potassium cation is linked to the complex of 129554236 [CASP1] + NLRP3 + 129545563 [PYCARD] (relation type not given).
- The complex of 129554236 [CASP1] + NLRP3 + 129545563 [PYCARD] activates IL1B.
- 3',5'-Cyclic AMP is linked to MAPK12 group (MAPK12, MAPK11, MAPK13, MAPK14, 129545108 [P38]) and MAPK1/MAPK3 (relation type not given).
- MAPK12 group activates FOS/JUN by phosphorylation.
- MAPK1/MAPK3 activates FOS/JUN by phosphorylation.
- SERPING1 inhibits the complex of C1R + C1S + C1QA/C1QB/C1QC.
- The complex of C1R + C1S + C1QA/C1QB/C1QC activates the complex of C4A + C2.
- The complex of C4A + C2 indirectly activates C3 and C5.
- C4BPA/C4BPB/129551007 [C4BPA] inhibits C4A.
- IRF1 induces expression of IL12A/IL12B.
- IRF8 induces expression of IL12A/IL12B.
- TLR4 activates the complex of MYD88 + TIRAP.
- TLR4 indirectly activates MAPK1/MAPK3 and GNAI3/GNAI2/GNAI1 by phosphorylation.
- GNAI3/GNAI2/GNAI1 indirectly activates MAPK12 group, MAPK8/MAPK9/MAPK10 and MAPK1/MAPK3 by phosphorylation.
- MAPK8/MAPK9/MAPK10 activates FOS/JUN by phosphorylation.
- MYD88 activates the complex of IRAK1 + IRAK4.
- The complex of IRAK1 + IRAK4 activates TRAF6.
- TRAF6 indirectly activates MAPK12 group and MAPK8/MAPK9/MAPK10 by phosphorylation.
- TRAF6 indirectly activates NFKB1/RELA.
- TICAM1 indirectly activates IRF3.
- NOD1 indirectly activates IL1A/IL1B.
- IL1A/IL1B indirectly activates NOS2.

Genes:
- C1R (129536899): complement C1r subcomponent [K01330; EC 3.4.21.41]
- C1S (129536835): complement C1s subcomponent [K01331; EC 3.4.21.42]
- C2 (129543572): complement C2 [K01332; EC 3.4.21.43]
- 129554236: caspase-1-like isoform X1 [K01370; EC 3.4.22.36]
- CALM2 (129539293): calmodulin-2 isoform X1 [K02183]
- CALM3 (129546635): calmodulin-3 [K02183]
- 129550549: calmodulin-1-like [K02183]
- CALML6 (129550970): LOW QUALITY PROTEIN: calmodulin-like protein 6 [K02183]
- 129551800: calmodulin-1-like [K02183]
- 129554732: uncharacterized protein LOC129554732 [K02183]
- 129555444: calmodulin-like [K02183]
- 129562351: calmodulin-1-like [K02183]
- CALM1 (129562550): calmodulin-1 isoform X1 [K02183]
- CALML4 (129562982): LOW QUALITY PROTEIN: calmodulin-like protein 4 [K02183]
- 129563274: calmodulin-1-like [K02183]
- 129563997: calmodulin-like [K02183]
- 129564337: calmodulin-1-like [K02183]
- CASP3 (129549305): caspase-3 [K02187; EC 3.4.22.56]
- NFKB1 (129562101): nuclear factor NF-kappa-B p105 subunit isoform X1 [K02580]
- TNF (129543262): tumor necrosis factor isoform X1 [K03156]
- TRAF6 (129554762): TNF receptor-associated factor 6 [K03175; EC 2.3.2.27]
- C1QA (129537823): complement C1q subcomponent subunit A [K03986]
- C1QB (129538397): complement C1q subcomponent subunit B [K03987]
- C1QC (129538391): complement C1q subcomponent subunit C [K03988]
- C4A (129543840): complement C4 [K03989]
- C3 (129558674): complement C3 [K03990]
- C5 (129557216): complement C5 [K03994]
- SERPING1 (129554855): plasma protease C1 inhibitor [K04001]
- 129551007: complement component 4 binding protein alpha [K04002]
- C4BPA (129551722): complement component 4 binding protein alpha [K04002]
- C4BPB (129551120): complement component 4 binding protein beta [K04003]
- MAPK1 (129542485): mitogen-activated protein kinase 1 [K04371; EC 2.7.11.24]
- MAPK3 (129545501): mitogen-activated protein kinase 3 [K04371; EC 2.7.11.24]
- FOS (129563123): protein c-Fos [K04379]
- IL1A (129539790): interleukin-1 alpha [K04383]
- CD14 (129559352): monocyte differentiation antigen CD14 isoform X1 [K04391]
- CASP7 (129555337): caspase-7 [K04397; EC 3.4.22.60]
- MAPK8 (129555633): mitogen-activated protein kinase 8 isoform X1 [K04440; EC 2.7.11.24]
- MAPK9 (129559467): mitogen-activated protein kinase 9 isoform X1 [K04440; EC 2.7.11.24]
- MAPK10 (129561625): mitogen-activated protein kinase 10 [K04440; EC 2.7.11.24]
- MAPK12 (129537071): mitogen-activated protein kinase 12 isoform X1 [K04441; EC 2.7.11.24]
- MAPK11 (129537073): mitogen-activated protein kinase 11 isoform X1 [K04441; EC 2.7.11.24]
- MAPK13 (129543604): mitogen-activated protein kinase 13 [K04441; EC 2.7.11.24]
- MAPK14 (129543888): mitogen-activated protein kinase 14 isoform X1 [K04441; EC 2.7.11.24]
- 129545108: mitogen-activated protein kinase 14-like [K04441; EC 2.7.11.24]
- JUN (129540610): transcription factor Jun [K04448]
- 129539448: transforming protein RhoA-like [K04513]
- RHOA (129547838): transforming protein RhoA [K04513]
- IL1B (129539906): interleukin-1 beta [K04519]
- GNAI3 (129541702): guanine nucleotide-binding protein G(i) subunit alpha-3 [K04630]
- GNAI2 (129547858): guanine nucleotide-binding protein G(i) subunit alpha-2 [K04630]
- GNAI1 (129552346): guanine nucleotide-binding protein G(i) subunit alpha-1 [K04630]
- MYD88 (129548144): myeloid differentiation primary response protein MyD88 [K04729]
- IRAK1 (129564634): interleukin-1 receptor-associated kinase 1 isoform X1 [K04730; EC 2.7.11.1]
- IRAK4 (129536594): interleukin-1 receptor-associated kinase 4 isoform X1 [K04733; EC 2.7.11.1]
- RELA (129548767): transcription factor p65 [K04735]
- LY96 (129560142): lymphocyte antigen 96 isoform X1 [K05400]
- TIRAP (129548945): toll/interleukin-1 receptor domain-containing adapter protein isoform X1 [K05403]
- IL12A (129551055): interleukin-12 subunit alpha [K05406]
- IRF3 (129546536): interferon regulatory factor 3 isoform X1 [K05411]
- IL12B (129558692): interleukin-12 subunit beta isoform X1 [K05425]
- IL23A (129537130): interleukin-23 subunit alpha [K05426]
- IL10 (129551731): interleukin-10 isoform X1 [K05443]
- CXCL6 (129562043): C-X-C motif chemokine 6 [K05506]
- ITGB1 (129557511): integrin beta-1 isoform X1 [K05719]
- CFL1 (129548757): cofilin-1 [K05765]
- CFL2 (129550510): cofilin-2 isoform X1 [K05765]
- TICAM1 (129558739): TIR domain-containing adapter molecule 1 [K05842]
- ITGAM (129545565): integrin alpha-M [K06461]
- ITGB2 (129548626): integrin beta-2 [K06464]
- ITGA5 (129535852): integrin alpha-5 [K06484]
- NOD1 (129552487): nucleotide-binding oligomerization domain-containing protein 1 [K08727]
- IRF1 (129558701): interferon regulatory factor 1 [K09444]
- CXCL8 (129562064): interleukin-8 [K10030]
- 129555663: pulmonary surfactant-associated protein A isoform X1 [K10067]
- IRF8 (129547196): interferon regulatory factor 8 [K10155]
- TLR4 (129557207): toll-like receptor 4 [K10160]
- 129545563: apoptosis-associated speck-like protein containing a CARD [K12799]
- NLRP3 (129559046): NACHT, LRR and PYD domains-containing protein 3 [K12800]
- NOS2 (129540556): nitric oxide synthase, inducible isoform X1 [K13241; EC 1.14.13.39]
